Selenocysteinyl-tRNA(Sec) biosynthesis in Saccharopolyspora flava

Class: Aminoacyl-tRNA biosynthesis. Proteins placed by automatic annotation (unreviewed entries).

Sub-pathway: selenocysteinyl-tRNA(Sec) from L-seryl-tRNA(Sec) (bacterial route)
Step 1 of 1: L-seryl-tRNA(Sec) selenium transferase (EC 2.9.1.1). Genes: selA (SAMN05660874_03548, A0A1I6SYJ7)
  L-seryl-tRNA(Sec) + selenophosphate + H(+) = L-selenocysteinyl-tRNA(Sec) + phosphate [RHEA:22728]
